A KEGG organism pathway
Organism: Jiella pelagia (Prokaryotes > Bacteria > Alphaproteobacteria > Jiella)
Genes are placed on KEGG's reference pathway by orthology. The organism may not use every step.

Reaction sequence 1:
Step 1: UDP-glucose => UDP-glucuronate. UDP-glucose + H2O + 2 NAD+ <=> UDP-glucuronate + 2 NADH + 2 H+ (R00286, EC 1.1.1.22). Catalysed by UDPglucose 6-dehydrogenase: OH818_27755.
Step 2: UDP-glucuronate <=> UDP-D-galacturonate (R01385, EC 5.1.3.6). Catalysed by UDP-glucuronate 4-epimerase: OH818_12970.

Further reactions:
- L-Gulonate <=> L-Gulono-1,4-lactone. L-Gulono-1,4-lactone + H2O <=> L-Gulonate (R02933, EC 3.1.1.17). Catalysed by gluconolactonase: OH818_11225.
- L-Galactose => L-Galactono-1,4-lactone. L-Galactose + NAD+ <=> L-Galactono-1,4-lactone + NADH + H+ (R07675, EC 1.1.1.122). Catalysed by D-threo-aldose 1-dehydrogenase: OH818_18815.
- D-Glucuronolactone <=> D-Glucarate. D-Glucuronolactone + NAD+ + 2 H2O <=> D-Glucarate + NADH + H+ (R02957, EC 1.2.1.3). Catalysed by aldehyde dehydrogenase (NAD+): OH818_06070, OH818_14595, OH818_24870.
- 5-Dehydro-4-deoxy-D-glucarate <=> 2,5-Dioxopentanoate. 5-Dehydro-4-deoxy-D-glucarate <=> 2,5-Dioxopentanoate + H2O + CO2 (R02279, EC 4.2.1.41). Catalysed by 5-dehydro-4-deoxyglucarate dehydratase: kdgD (OH818_20370).
- 2,5-Dioxopentanoate <=> 2-Oxoglutarate. 2,5-Dioxopentanoate + NADP+ + H2O <=> 2-Oxoglutarate + NADPH + H+ (R00264, EC 1.2.1.3). Catalysed by aldehyde dehydrogenase (NAD+): OH818_06070, OH818_14595, OH818_24870.
- 2-Dehydro-3-deoxy-L-arabinonate <=> 2,5-Dioxopentanoate. 2-Dehydro-3-deoxy-L-arabinonate <=> 2,5-Dioxopentanoate + H2O (R02278, EC 4.2.1.43). Catalysed by 2-keto-3-deoxy-L-arabinonate dehydratase: OH818_12675.
- D-Galacturonate => D-Galactaro-1,5-lactone. D-Galacturonate + NAD+ <=> D-Galactaro-1,5-lactone + NADH + H+ (R10841, EC 1.1.1.203). Catalysed by uronate dehydrogenase: OH818_01765, OH818_20345.
- D-Galactaro-1,5-lactone <=> D-Galactaro-1,4-lactone (R10846, EC 5.4.1.4). Catalysed by D-galactarolactone isomerase: OH818_20380.
- D-Galactaro-1,4-lactone <=> 5-Dehydro-4-deoxy-D-glucarate (R10847, EC 5.5.1.27). Catalysed by D-galactarolactone cycloisomerase: OH818_20375.

Compounds on the reference map, across all species:
Pyruvate; 2-Oxoglutarate; UDP-glucose; Ascorbate; GDP-mannose; myo-Inositol; UDP-glucuronate; D-Glucuronate; D-Arabinose; D-Xylulose 5-phosphate; L-Arabinose; D-Galacturonate; 2,5-Dioxopentanoate; L-Arabinonate; D-Tagaturonate; UDP-D-galacturonate; 3-Dehydro-L-gulonate; D-Arabinono-1,4-lactone; 5-Dehydro-4-deoxy-D-glucarate; 2-Dehydro-3-deoxy-L-arabinonate; L-Gulonate; D-Glucarate; D-Arabinonate; D-Galactarate; L-Gulono-1,4-lactone; Monodehydroascorbate; L-Ribulose 5-phosphate; L-Arabinono-1,4-lactone; L-Galactono-1,4-lactone; 2-Hydroxy-3-oxopropanoate; Threonate; L-Galactose; GDP-L-galactose; D-Glucuronolactone; beta-D-Glucuronoside; 3-Dehydro-L-threonate; L-xylo-Hexulonolactone; L-Xylulose 5-phosphate; 2-Dehydro-3-deoxy-D-xylonate; 2-Dehydro-3-deoxy-D-glucarate; 1-Phospho-alpha-D-galacturonate; (4R,5S)-4,5,6-Trihydroxy-2,3-dioxohexanoate; D-Glucuronate 1-phosphate; L-Xylonate; L-Lyxonate; Dehydroascorbate; Dehydro-D-arabinono-1,4-lactone; 3-Dehydro-L-gulonate 6-phosphate; L-Gulose; L-Gulose 1-phosphate; GDP-L-gulose; beta-L-Galactose 1-phosphate; L-Galactonate; L-Ascorbate 6-phosphate; D-Galactaro-1,5-lactone; D-Galactaro-1,4-lactone; L-Galactono-1,5-lactone

This pathway is Ascorbate and aldarate metabolism - Jiella pelagia.
KEGG pathway jie00053
Class: Metabolism > Carbohydrate metabolism

Modules complete in this genome:
- UDP-GlcA/GalA biosynthesis, UDP-Glc => UDP-GlcA => UDP-GalA (M00999)

Related pathways:
- Citrate cycle (TCA cycle); Pentose and glucuronate interconversions; Fructose and mannose metabolism; Amino sugar and nucleotide sugar metabolism; Glyoxylate and dicarboxylate metabolism
